Pathway: Sulfur metabolism - Micromonospora cathayae
KEGG pathway mcay00920
Organism: Micromonospora cathayae (Prokaryotes > Bacteria > Actinomycetota > Micromonospora)
Projected from a reference pathway through KEGG orthologs, so not all of it need apply to this organism.
Only part of this genome's gene assignments is listed here.
Class: Metabolism > Energy metabolism

Sulfur is an essential element for life and the metabolism of organic sulfur compounds plays an important role in the global sulfur cycle. Sulfur occurs in various oxidation states ranging from +6 in sulfate to -2 in sulfide (H2S). Sulfate reduction can occur in both an energy consuming assimilatory pathway and an energy producing dissimilatory pathway. The assimilatory pathway, which is found in a wide range of organisms, produces reduced sulfur compounds for the biosynthesis of S-containing amino acids and does not lead to direct excretion of sulfide. In the dissimilatory pathway, which is restricted to obligatory anaerobic bacterial and archaeal lineages, sulfate (or sulfur) is the terminal electron acceptor of the respiratory chain producing large quantities of inorganic sulfide. Both pathways start from the activation of sulfate by reaction with ATP to form adenylyl sulfate (APS). In the assimilatory pathway APS is converted to 3'-phosphoadenylyl sulfate (PAPS) and then reduced to sulfite, and sulfite is further reduced to sulfide by the assimilatory sulfite reductase. In the dissimilatory pathway APS is directly reduced to sulfite, and sulfite is further reduced to sulfide by the dissimilatory sulfite reductase. The capacity for oxidation of sulfur is quite widespread among bacteria and archaea, comprising phototrophs and chemolithoautotrophs. The SOX (sulfur-oxidation) system is a well-known sulfur oxidation pathway and is found in both photosynthetic and non-photosynthetic sulfur-oxidizing bacteria. Green sulfur bacteria and purple sulfur bacteria carry out anoxygenic photosynthesis with reduced sulfur compounds such as sulfide and elemental sulfur, as well as thiosulfate (in some species with the SOX system), as the electron donor for photoautotrophic growth. In some chemolithoautotrophic sulfur oxidizers (such as Thiobacillus denitrificans), it has been suggested that dissimilatory sulfur reduction enzymes operate in the reverse direction, forming a sulfur oxidation pathway from sulfite to APS and then to sulfate.

Reactions:
- Sulfate <=> Adenylyl sulfate. ATP + Sulfate <=> Diphosphate + Adenylyl sulfate (R00529, EC 2.7.7.4). Catalysed by sulfate adenylyltransferase subunit 1: cysN (PVK37_09805), cysN (PVK37_10285); sulfate adenylyltransferase subunit 2: cysD (PVK37_09800), cysD (PVK37_10280); sulfate adenylyltransferase: cysC (PVK37_01810).
- Sulfite <=> Hydrogen sulfide. Hydrogen sulfide + 6 Oxidized ferredoxin + 3 H2O <=> Sulfite + 6 Reduced ferredoxin + 6 H+ (R00859, EC 1.8.7.1). Catalysed by sulfite reductase (ferredoxin): PVK37_01175.
- O-Acetyl-L-serine + Hydrogen sulfide => L-Cysteine. O-Acetyl-L-serine + Hydrogen sulfide <=> L-Cysteine + Acetate (R00897, EC 2.5.1.47). Catalysed by cysteine synthase: PVK37_25840.
- 3'-Phosphoadenylyl sulfate => Adenylyl sulfate. 3'-Phosphoadenylyl sulfate + H2O <=> Adenylyl sulfate + Orthophosphate (R00508, EC 3.1.3.7). Catalysed by 3'(2'), 5'-bisphosphate nucleotidase: PVK37_10275.
- Thiosulfate => Sulfite. Thiosulfate + Cyanide ion <=> Sulfite + Thiocyanate (R01931, EC 2.8.1.1). Catalysed by thiosulfate/3-mercaptopyruvate sulfurtransferase: PVK37_03630.
